Organism: Homo sapiens
Evidence: text mining, prediction, high-throughput screens or automatic expansion of pathway diagrams; not curated as such by hand

Text-mined or predicted regulation:
Transcription factors without a cited paper, each regulates transcription of [this gene product]: ASCL1, ATF1, ATF3, ATF7, BACH2, BCL6, BHLHE40, BRF2, CBX2, CEBPB, CEBPG, CREM, ELF3, FOSL1, FOSL2, FOXK2, FOXO1, GATA6, GRHL2, GTF2B, HNF4G, JUN, JUNB, JUND, KLF4, LYL1, MAFB, MAFG, MAFK, MAX, MEF2B, MEF2C, MITF, MYB, MYC, MYOD1, NR2F6, NR4A1, PGR, POU4F2, PPARG, PRDM1, RBPJ, RELA, RUNX1, RUNX2, RUNX3, SMAD3, SOX13, SPIB, STAT5A, TBX21, TCF3, TERF1, TERF2, VDR, ZC3H8, ZNF318, ZNF584, ZNF750 [ReMap, DoRothEA confidence D]; BATF, BCL11A, EBF1, IRF4, PAX5, PBX3, POU2F2, RXRA, SP1, SPI1, TCF12, USF1, USF2 [ENCODE-distal, ReMap, DoRothEA confidence D]; CEBPA, E2F4, EGR1, ESR1, ETS1, FOXA1, GATA2, GATA3, SOX2, STAT1 [PAZAR, DoRothEA confidence D]; CHD2, E2F6, EP300, MEF2A, NFKB1, RAD21, RFX5, SMC3, SRF, STAT3, TBP, WRNIP1, YY1, ZEB1 [ENCODE-distal]; CTCF [ENCODE-distal, PAZAR, DoRothEA confidence D]; FOS, HNF4A, TAL1, TFAP2C [PAZAR, ReMap, DoRothEA confidence B]; TP53 [ARACNe-GTEx, PAZAR, DoRothEA confidence D]

Target: TMEM241
Identifier: Q24JQ0
Protein name: UDP-N-acetylglucosamine transporter SLC35D4